One subsystem of EMBL GEMs Mizugakiibacter sediminis skMP5, a genome-scale metabolic model of Mizugakiibacter sediminis skMP5: 44 reactions and 38 genes.
The model file names no subsystems; reactions are grouped by the subsystem or pathway that their identifiers have in BiGG, VMH, KEGG or MetaCyc, so a group may be only a fragment of its pathway.

1. S-Propane-1,2-diol facilitated transport
   (S)-Propane-1,2-diol [extracellular space] ⇌ (S)-Propane-1,2-diol [cytosol]

2. 2hh24dd hydratase
   H2O + 2-Hydroxyhepta-2-4-dienedioate → 2,4-Dihydroxyhept-2-enedioate  (cytosol)

3. 2,4-dihydroxyhept-2-ene-1,7-dioic acid aldolase, EC 4.1.2.52
   2,4-Dihydroxyhept-2-enedioate → Pyruvate + Succinic semialdehyde  (cytosol)

4. Methylisocitrate lyase, EC 4.1.3.30
   Methylisocitrate ⇌ Pyruvate + Succinate  (cytosol)
   Genes: WP_062534721.1 or WP_062535132.1

5. Propanoyl-CoA: succinate CoA-transferase, EC 2.8.3.1
   Propanoyl-CoA + Succinate → Propionate (n-C3:0) + Succinyl-CoA  (cytosol)
   Genes: WP_062533885.1

6. Acetate-CoA ligase (ADP-forming), EC 6.2.1.13
   ATP + CoA + Propionate (n-C3:0) → ADP + Phosphate + Propanoyl-CoA  (cytosol)
   Genes: WP_062535129.1 or WP_062535701.1

7. 2-methylcitrate synthase, EC 2.3.3.5
   H2O + Oxaloacetate + Propanoyl-CoA → 2-Methylcitrate + CoA + H+  (cytosol)
   Genes: WP_062535134.1

8. 2-methylcitrate dehydratase, EC 4.2.1.79
   2-Methylcitrate → Cis-2-Methylaconitate + H2O  (cytosol)
   Genes: WP_062535239.1

9. 2-methylisocitrate dehydratase, EC 4.2.1.99
   Cis-2-Methylaconitate + H2O ⇌ Methylisocitrate  (cytosol)
   Genes: WP_062537556.1

10. 5-dehydro-D-gluconate reductase, EC 1.1.1.69
   5-Dehydro-D-gluconate + H+ + NADPH ⇌ D-Gluconate + NADP+  (cytosol)
   Genes: WP_062534803.1

11. Arabinose-5-phosphate isomerase, EC 5.3.1.13
   D-Ribulose 5-phosphate ⇌ D-Arabinose 5-phosphate  (cytosol)
   Genes: WP_082306587.1

12. N-acetylmuramate 6-phosphate hydrolase, EC 4.2.1.126
   N-acetylmuramate 6-phosphate + H2O → N-Acetyl-D-glucosamine 6-phosphate + D-Lactate  (cytosol)

13. Adenosine hydrolase, EC 3.2.2.8
   Adenosine + H2O → Adenine + D-Ribose  (cytosol)
   Genes: WP_062536509.1

14. Ribokinase, EC 2.7.1.15
   ATP + D-Ribose → ADP + H+ + Alpha-D-Ribose 5-phosphate  (cytosol)
   Genes: WP_062534592.1

15. Alcohol dehydrogenase (methanol), EC 1.1.1.244
   Methanol + NAD+ ⇌ Formaldehyde + H+ + NADH  (cytosol)

16. Aldehyde dehydrogenase (acetaldehyde, NAD), EC 1.2.1.5
   Acetaldehyde + H2O + NAD+ → Acetate + 2 H+ + NADH  (cytosol)
   Genes: WP_062537917.1 or WP_062538050.1

17. Aldehyde dehydrogenase (acetaldehyde, NADP), EC 1.2.1.5
   Acetaldehyde + H2O + NADP+ → Acetate + 2 H+ + NADPH  (cytosol)
   Genes: WP_062535959.1

18. Aldehyde dehydrogenase (propanal, NADP)
   H2O + NADP+ + Propanal → 2 H+ + NADPH + Propionate (n-C3:0)  (cytosol)
   Genes: WP_062535959.1

19. L-fucose isomerase, EC 5.3.1.3
   D Arabinose ⇌ D-Ribulose  (cytosol)
   Genes: WP_062536058.1

20. 3,5-cyclic-nucleotide phosphodiesterase
   H2O + Cyclic diguanosine monophosphate → H+ + 5-Phosphoguanylyl(3->5)guanosine  (cytosol)
   Genes: WP_062534485.1 or WP_062534623.1 or WP_062536571.1 or WP_062536714.1 or WP_062537497.1 or WP_082306439.1 or WP_082306534.1 or WP_082306678.1

21. Cytidine hydrolase, EC 3.2.2.8
   Cytidine + H2O → Cytosine + D-Ribose  (cytosol)
   Genes: WP_062536509.1

22. D(-)-tartrate dehydratase, EC 4.2.1.81
   D-tartrate → H2O + Oxaloacetate  (cytosol)
   Genes: WP_062534169.1

23. Glycerol-3-phosphate dehydrogenase (NADP), EC 1.1.1.94
   Glycerol 3-phosphate + NADP+ ⇌ Dihydroxyacetone phosphate + H+ + NADPH  (cytosol)
   Genes: WP_062534031.1

24. Alkaline phosphatase, EC 3.1.3.2
   Dihydroxyacetone phosphate + H2O → Dihydroxyacetone + Phosphate  (cytosol)
   Genes: WP_082306435.1

25. Galactokinase, EC 2.7.1.6
   ATP + D-Galactose ⇌ ADP + Alpha-D-Galactose 1-phosphate + H+  (cytosol)

26. Aldose-1-epimerase, EC 5.1.3.3
   Beta D-Galactose → D-Galactose  (periplasm)
   Genes: WP_062536186.1

27. Phosphoglycolate phosphatase, EC 3.1.3.18
   2-Phosphoglycolate + H2O → Glycolate + Phosphate  (cytosol)
   Genes: WP_062535616.1 or WP_062536003.1

28. Glycolate oxidase
   Glycolate + Ubiquinone-8 → Glyoxylate + Ubiquinol-8  (cytosol)

29. Phosphomannomutase, EC 5.4.2.8
   D-Mannose 1-phosphate ⇌ D-Mannose 6-phosphate  (cytosol)
   Genes: WP_082306389.1

30. Alpha,alpha-trehalose-phosphate synthase (UDP-forming), EC 2.4.1.15
   D-Glucose 6-phosphate + UDPglucose → H+ + Alpha,alpha'-Trehalose 6-phosphate + UDP  (cytosol)
   Genes: WP_062534526.1

31. Trehalose-phosphatase, EC 3.1.3.12
   H2O + Alpha,alpha'-Trehalose 6-phosphate → Phosphate + Trehalose  (cytosol)
   Genes: WP_062534526.1 or WP_082306419.1

32. Alpha,alpha-trehalase, EC 3.2.1.28
   H2O + Trehalose → 2 D-Glucose  (cytosol)
   Genes: WP_062535124.1

33. Tartronate semialdehyde reductase, EC 1.1.1.60
   2-Hydroxy-3-oxopropanoate + H+ + NADH ⇌ (R)-Glycerate + NAD+  (cytosol)
   Genes: WP_082306390.1

34. UDPglucose 4-epimerase, EC 5.1.3.2
   UDPglucose ⇌ UDPgalactose  (cytosol)
   Genes: WP_062535624.1 or WP_062537018.1

35. Uridine hydrolase, EC 3.2.2.3
   H2O + Uridine → D-Ribose + Uracil  (cytosol)
   Genes: WP_062536509.1

36. 3-methyl-2-oxopentanoate dehydrogenase (ferredoxin)
   (S)-3-Methyl-2-oxopentanoate + CoA + Ferredoxin (oxidized form 4:2) ⇌ CO2 + H+ + 2-Methylbutanoyl-CoA + Ferredoxin (reduced form 4:2)  (cytosol)

37. Amylomaltase (maltotriose), EC 2.4.1.25
   Maltose + Maltotriose → D-Glucose + Maltotetraose  (cytosol)
   Genes: WP_062537493.1

38. Amylomaltase (maltotetraose), EC 2.4.1.25
   Maltose + Maltotetraose → D-Glucose + Maltopentaose  (cytosol)
   Genes: WP_062537493.1

39. Amylomaltase (maltopentaose), EC 2.4.1.25
   Maltose + Maltopentaose → D-Glucose + Maltohexaose  (cytosol)
   Genes: WP_062537493.1

40. Amylomaltase (maltohexaose), EC 2.4.1.25
   Maltose + Maltohexaose → D-Glucose + Maltoheptaose  (cytosol)
   Genes: WP_062537493.1

41. Maltodextrin phosphorylase (maltoheptaose), EC 2.4.1.1
   Maltoheptaose + Phosphate ⇌ D-Glucose 1-phosphate + Maltohexaose  (cytosol)

42. Maltodextrin phosphorylase (maltohexaose), EC 2.4.1.1
   Maltohexaose + Phosphate ⇌ D-Glucose 1-phosphate + Maltopentaose  (cytosol)

43. Maltooligosyltrehalose synthase (maltopentaose)
   Maltopentaose → Maltotriosyltrehalose  (cytosol)

44. Maltooligosyltrehalose trehalohydrolase (maltotriosyltrehalose)
   H2O + Maltotriosyltrehalose → Maltotriose + Trehalose  (cytosol)

Genes: WP_062534803.1, WP_082306587.1, WP_062535129.1, WP_062535701.1, WP_062536509.1, WP_062537917.1, WP_062538050.1, WP_062535959.1, WP_082306435.1, WP_062537493.1, WP_062536058.1, WP_062534485.1, WP_062534623.1, WP_062536571.1, WP_062536714.1, WP_062537497.1, WP_082306439.1, WP_082306534.1, WP_082306678.1, WP_062534169.1, WP_062534031.1, WP_062536186.1, WP_062535239.1, WP_062534721.1, WP_062535132.1, WP_062535134.1, WP_062537556.1, WP_062535616.1, WP_062536003.1, WP_082306389.1, WP_062533885.1, WP_062534592.1, WP_062534526.1, WP_082306419.1, WP_062535124.1, WP_082306390.1, WP_062535624.1, WP_062537018.1

Subsystem: Alternate Carbon Metabolism